MapMan bin: Solute transport > carrier-mediated transport > CDF superfamily > CaCA family
Species: Setaria italica
Database: MapMan bin assignment (PLAZA 5.0)
Identifier: 24.2.9.1
Parent bin: Solute transport > carrier-mediated transport > CDF superfamily
Child terms with annotated genes: Solute transport > carrier-mediated transport > CDF superfamily > CaCA family > cation antiporter (CAX) (6); Solute transport > carrier-mediated transport > CDF superfamily > CaCA family > cation:calcium cation exchanger (CCX) (6); Solute transport > carrier-mediated transport > CDF superfamily > CaCA family > magnesium cation:proton antiporter (MHX) (1); Solute transport > carrier-mediated transport > CDF superfamily > CaCA family > cation exchanger (NCL/EF-CAX) (2)

Solute transport > carrier-mediated transport > CDF superfamily > CaCA family > cation antiporter (CAX) (6):
Seita.1G092600 Seita.3G034000 Seita.9G374300 Seita.3G120500 Seita.1G141800 Seita.5G194500

Solute transport > carrier-mediated transport > CDF superfamily > CaCA family > cation:calcium cation exchanger (CCX) (6):
- Seita.7G323000
- Seita.3G396400
- Seita.9G244700
- Seita.9G518700
- Seita.8G028700
- Seita.9G150600

Solute transport > carrier-mediated transport > CDF superfamily > CaCA family > magnesium cation:proton antiporter (MHX) (1):
Seita.8G222300

Solute transport > carrier-mediated transport > CDF superfamily > CaCA family > cation exchanger (NCL/EF-CAX) (2):
- Seita.1G019500
- Seita.5G148500
